MapMan bin: Multi-process regulation > calcium-dependent signalling > calcium sensor (CML)
Species: Phyllostachys edulis
Database: MapMan bin assignment (PLAZA 5.0)
Identifier: 27.7.2
Parent bin: Multi-process regulation > calcium-dependent signalling

Genes assigned to this bin (124):
PH02Gene48640, PH02Gene22012, PH02Gene37918, PH02Gene37096, PH02Gene09875, PH02Gene04511, PH02Gene07814, PH02Gene50242, PH02Gene46369, PH02Gene39990, PH02Gene16680, PH02Gene12594, PH02Gene09863, PH02Gene09237, PH02Gene10328, PH02Gene04135, PH02Gene04518, PH02Gene48872, PH02Gene09891, PH02Gene29168, PH02Gene37204, PH02Gene39989, PH02Gene32051, PH02Gene12747, PH02Gene15191,
PH02Gene37877, PH02Gene51063, PH02Gene13210, PH02Gene04136, PH02Gene48871, PH02Gene06966, PH02Gene23740, PH02Gene18766, PH02Gene51062, PH02Gene25557, PH02Gene37911, PH02Gene14187, PH02Gene12721, PH02Gene35961, PH02Gene21862, PH02Gene06687, PH02Gene37879, PH02Gene49384, PH02Gene16130, PH02Gene33339, PH02Gene30913, PH02Gene05594, PH02Gene12306, PH02Gene36751, PH02Gene43428,
PH02Gene06690, PH02Gene09541, PH02Gene30009, PH02Gene17735, PH02Gene28087, PH02Gene44239, PH02Gene19241, PH02Gene15043, PH02Gene33796, PH02Gene49165, PH02Gene03204, PH02Gene19300, PH02Gene32046, PH02Gene28665, PH02Gene34490, PH02Gene13419, PH02Gene36774, PH02Gene34994, PH02Gene37985, PH02Gene27606, PH02Gene02383, PH02Gene23837, PH02Gene31251, PH02Gene25708, PH02Gene23569,
PH02Gene26883, PH02Gene48873, PH02Gene14064, PH02Gene41944, PH02Gene31451, PH02Gene21561, PH02Gene02374, PH02Gene37652, PH02Gene01218, PH02Gene40924, PH02Gene50243, PH02Gene49693, PH02Gene21268, PH02Gene01138, PH02Gene42767, PH02Gene11376, PH02Gene34544, PH02Gene33119, PH02Gene27914, PH02Gene12235, PH02Gene27958, PH02Gene45531, PH02Gene23744, PH02Gene15622, PH02Gene15889,
PH02Gene28725, PH02Gene41491, PH02Gene05586, PH02Gene16030, PH02Gene29405, PH02Gene06764, PH02Gene50244, PH02Gene14033, PH02Gene12394, PH02Gene04929, PH02Gene22913, PH02Gene33030, PH02Gene33971, PH02Gene22224, PH02Gene40909, PH02Gene17988, PH02Gene13955, PH02Gene08099, PH02Gene15891, PH02Gene06339, PH02Gene38057, PH02Gene22269, PH02Gene32466, PH02Gene05587
